# Arginine and proline metabolism - Thermobacillus composti
KEGG pathway tco00330
Organism: Thermobacillus composti (Prokaryotes > Bacteria > Bacilli > Thermobacillus)
Genes are placed on KEGG's reference pathway by orthology. The organism may not use every step.
Class: Metabolism > Amino acid metabolism

[Polyamine biosynthesis, arginine => agmatine => putrescine => spermidine (module M00133, complete in this genome)]
Step 1: L-Arginine => Agmatine. L-Arginine <=> Agmatine + CO2 (R00566, EC 4.1.1.19). Catalysed by arginine decarboxylase: Theco_2237.
Step 2: Agmatine => Putrescine. Agmatine + H2O <=> Putrescine + Urea (R01157, EC 3.5.3.11). Catalysed by agmatinase: Theco_3560.
Step 3: New starting compound: S-Adenosyl-L-methionine => S-Adenosylmethioninamine. S-Adenosyl-L-methionine + H+ <=> S-Adenosylmethioninamine + CO2 (R00178, EC 4.1.1.50). Catalysed by S-adenosylmethionine decarboxylase: Theco_2576.
Step 4: S-Adenosylmethioninamine + Putrescine => Spermidine. S-Adenosylmethioninamine + Putrescine <=> 5'-Methylthioadenosine + Spermidine (R01920, EC 2.5.1.16). Catalysed by spermidine synthase: Theco_2981, Theco_3561.

[Proline biosynthesis, glutamate => proline (module M00015, complete in this genome)]
Step 1: L-Glutamate => L-Glutamyl 5-phosphate. ATP + L-Glutamate <=> ADP + L-Glutamyl 5-phosphate (R00239, EC 2.7.2.11). Catalysed by glutamate 5-kinase: Theco_1799.
Step 2: L-Glutamyl 5-phosphate => L-Glutamate 5-semialdehyde. L-Glutamate 5-semialdehyde + Orthophosphate + NADP+ <=> L-Glutamyl 5-phosphate + NADPH + H+ (R03313, EC 1.2.1.41). Catalysed by glutamate-5-semialdehyde dehydrogenase: Theco_1800.
Step 3: L-Glutamate 5-semialdehyde <=> (S)-1-Pyrroline-5-carboxylate. L-Glutamate 5-semialdehyde <=> (S)-1-Pyrroline-5-carboxylate + H2O (R03314). Non-enzymatic.
Step 4: (S)-1-Pyrroline-5-carboxylate <=> L-Proline. L-Proline + NADP+ <=> (S)-1-Pyrroline-5-carboxylate + NADPH + H+ (R01251, EC 1.5.1.2). Catalysed by pyrroline-5-carboxylate reductase: Theco_1801.

[Further reactions]
- (S)-1-Pyrroline-5-carboxylate <=> L-Proline. L-Proline + NAD+ <=> (S)-1-Pyrroline-5-carboxylate + NADH + H+ (R01248, EC 1.5.1.2). Catalysed by pyrroline-5-carboxylate reductase: Theco_1801.
- L-Proline => Hydroxyproline. L-Proline + 2-Oxoglutarate + Oxygen <=> Hydroxyproline + Succinate + CO2 (R01252, EC 1.14.11.2). Catalysed by prolyl 4-hydroxylase: Theco_3434.
- L-1-Pyrroline-3-hydroxy-5-carboxylate => Hydroxyproline. Hydroxyproline + NAD+ <=> L-1-Pyrroline-3-hydroxy-5-carboxylate + NADH + H+ (R03291, EC 1.5.1.2). Catalysed by pyrroline-5-carboxylate reductase: Theco_1801.
- L-1-Pyrroline-3-hydroxy-5-carboxylate => Hydroxyproline. Hydroxyproline + NADP+ <=> L-1-Pyrroline-3-hydroxy-5-carboxylate + NADPH + H+ (R03293, EC 1.5.1.2). Catalysed by pyrroline-5-carboxylate reductase: Theco_1801.

[Modules complete in this genome]
- Polyamine biosynthesis, arginine => agmatine => putrescine => spermidine (M00133)
- Proline biosynthesis, glutamate => proline (M00015)
